Purine nucleoside salvage in Flavivirga eckloniae

Class: Purine metabolism. Proteins placed by automatic annotation (unreviewed entries).

Other members. Genes: C1H87_16575 (A0A2K9PT45)
